Organism: Desulfurivibrio alkaliphilus AHT 2, genome GCF_000092205.1 (Thermodesulfobacteriota); 10 of 11 orthologous groups of one pathway present.

- PrsA, Phosphoribosylpyrophosphate synthetase (COG0462; EC 2.7.6.1): DAAHT2_RS03070 (WP_013162837.1, 315 aa)
- HisG, ATP phosphoribosyltransferase (COG0040; EC 2.4.2.17): DAAHT2_RS06935 (WP_013163578.1, 290 aa)
- HisI1, Phosphoribosyl-AMP cyclohydrolase (COG0139; EC 3.5.4.19): DAAHT2_RS06940 (WP_013163579.1, 126 aa)
- HisA, Phosphoribosylformimino-5-aminoimidazole carboxamide ribonucleotide (ProFAR) isomerase (COG0106; EC 5.3.1.16): DAAHT2_RS11645 (WP_013164472.1, 257 aa)
- HisF, Imidazole glycerol-phosphate, synthase subunit (COG0107; EC 4.3.2.10): DAAHT2_RS10600 (WP_013164275.1, 550 aa)
- HisH, Imidazole glycerol-phosphate synthase, glutamine amidotransferase subunit (COG0118; EC 4.3.2.10): DAAHT2_RS10600 (WP_013164275.1, 550 aa)
- HisB2, Imidazole glycerol-phosphate dehydratase (COG0131; EC 4.2.1.19): DAAHT2_RS01790 (WP_013162588.1, 198 aa)
- HisB1/GmhB, Histidinol phosphatase, HAD superfamily (COG0241; EC 3.1.3.15): DAAHT2_RS05615 (WP_013163328.1, 182 aa)
- HIS2, Histidinol phosphatase, PHP family (COG1387; EC 3.1.3.15): DAAHT2_RS04075 (WP_013163038.1, 223 aa), DAAHT2_RS06505 (WP_218915056.1, 261 aa)
- HisD, Histidinol dehydrogenase (COG0141; EC 1.1.1.23): DAAHT2_RS09860 (WP_013164146.1, 433 aa)
Not found in this genome: HisI2 (COG0140)

Pathway or system: Histidine biosynthesis.
